Acetyl-CoA biosynthesis in Weissella thailandensis

Class: Metabolic intermediate biosynthesis. Proteins placed by automatic annotation (unreviewed entries).

Sub-pathway: acetyl-CoA from acetate
Step 1 of 2: acetate kinase (EC 2.7.2.1). Genes: ackA (FOL01_1391, A0A1L6RCN3)
  acetate + ATP = acetyl phosphate + ADP [RHEA:11352]
